Organism: Marivirga tractuosa DSM 4126. Proteins placed by automatic annotation (unreviewed entries).

Sub-pathway: S-adenosyl-L-methionine from L-methionine
Step 1 of 1: methionine adenosyltransferase (EC 2.5.1.6). Genes: metK (Ftrac_2793, E4TRS2)
  L-methionine + ATP + H2O = S-adenosyl-L-methionine + phosphate + diphosphate [RHEA:21080]

Pathway: S-adenosyl-L-methionine biosynthesis (amino-acid biosynthesis) in Marivirga tractuosa DSM 4126.
